Calvin cycle in Paracoccus yeei

Class: Carbohydrate biosynthesis. Proteins placed by automatic annotation (unreviewed entries).

Member: fructose-bisphosphate aldolase (EC 4.1.2.13). Genes: A6J80_00830 (A0A1V0GMM4), A6J80_11685 (A0A1V0GXJ0)
  beta-D-fructose 1,6-bisphosphate = D-glyceraldehyde 3-phosphate + dihydroxyacetone phosphate [RHEA:14729]
